A KEGG organism pathway
Organism: Daphnia carinata (Eukaryotes > Animals > other Arthropods > Crustaceans)
Genes are placed on KEGG's reference pathway by orthology. The organism may not use every step.
Only part of this genome's gene assignments is listed here.

[Reactions]
  gamma-L-Glutamyl-L-cysteine => L-Cysteine + 5-Oxoproline. gamma-L-Glutamyl-L-cysteine <=> 5-Oxoproline + L-Cysteine (R02743, EC 4.3.2.9). Catalysed by gamma-glutamylcyclotransferase: 130692406.
  5-Oxoproline => L-Glutamate. ATP + 5-Oxoproline + 2 H2O <=> ADP + Orthophosphate + L-Glutamate (R00251, EC 3.5.2.9). Catalysed by 5-oxoprolinase (ATP-hydrolysing): 130694870.
  Cys-Gly => Glycine + L-Cysteine. Cys-Gly + H2O <=> L-Cysteine + Glycine (R00899, EC 3.4.11.1, 3.4.11.2). Catalysed by leucyl aminopeptidase: Dip-B (130695561); aminopeptidase N: 130704366.
  (5-L-Glutamyl)-L-amino acid <=> 5-Oxoproline + L-Amino acid (R03749, EC 4.3.2.9). Catalysed by gamma-glutamylcyclotransferase: 130692406.
  R-S-Cysteinylglycine => S-Substituted L-cysteine + Glycine. R-S-Cysteinylglycine + H2O <=> S-Substituted L-cysteine + Glycine (R04951, EC 3.4.11.1, 3.4.11.2). Catalysed by leucyl aminopeptidase: Dip-B; aminopeptidase N: 130704366.
  Glutathione => Glutathione disulfide. 2 Glutathione + ROOH <=> Glutathione disulfide + H2O + ROH (R12578, EC 1.11.1.27). Catalysed by peroxiredoxin 6: Prx6a (130694398).
  NADP+ => NADPH. Isocitrate + NADP+ <=> 2-Oxoglutarate + CO2 + NADPH + H+ (R00267, EC 1.1.1.42). Catalysed by isocitrate dehydrogenase: Idh (130685962).

Name of this pathway: Glutathione metabolism - Daphnia carinata
KEGG pathway dcar00480
Class: Metabolism > Metabolism of other amino acids
